# Exosc4
Organism: Rattus norvegicus (translated from human by orthology)
Evidence: text mining, prediction, high-throughput screens or automatic expansion of pathway diagrams; not curated as such by hand
Identifier: D4A4Y0

Text-mined or predicted regulation:
E2f4 regulates transcription of Exosc4 [ARACNe-GTEx, HTRIdb, PAZAR, DoRothEA confidence D; PMID 17531812]
Transcription factors without a cited paper, each regulates transcription of Exosc4: A6IQQ6 [ReMap, DoRothEA confidence D]; A6JL60 [ENCODE-proximal]; Egr1, Gata2, Hnf4a [PAZAR, DoRothEA confidence D]; Elk1 [HOCOMOCO, JASPAR, ReMap, DoRothEA confidence C]; Ets1 [JASPAR, PAZAR, DoRothEA confidence C]; Tp53 [ARACNe-GTEx, PAZAR, DoRothEA confidence D]